Sesquiterpenoid and triterpenoid biosynthesis - Geobacter pickeringii
KEGG pathway gpi00909
Organism: Geobacter pickeringii (Prokaryotes > Bacteria > Thermodesulfobacteriota > Geobacter)
Derived from the reference map by orthology, which does not show that the pathway is active here.
Class: Metabolism > Metabolism of terpenoids and polyketides

Sesquiterpenoids (C15 terpenoids) are a group of terpenoids consisting of three isoprene units. They are derive from farnesyl diphosphate (FPP) and can be cyclized to produce various skeletal structures. Sesquiterpenoid biosynthesis begins with the loss of diphosphate from FPP under the action of sesquiterpene synthesis enzymes, generating an allylic cation that is highly susceptible to intramolecular attacks. Cyclization of the farnesyl cation may take place onto either of the remaining double bonds with the result that 6-, 10-, or 11-membered rings may be formed. Many sesquiterpenoids have been isolated from plants, fungi, marine organisms, and Streptomyces species. This map shows a few examples of acyclic and cyclic sesquiterpenoids.

## Reactions
Squalene <=> Diploptene (R07322, EC 5.4.99.17). Catalysed by squalene-hopene/tetraprenyl-beta-curcumene cyclase: GPICK_04085.
Squalene => Diplopterol. Squalene + H2O <=> Diplopterol (R07323, EC 4.2.1.129). Catalysed by squalene-hopene/tetraprenyl-beta-curcumene cyclase: GPICK_04085.
